FAD biosynthesis in Cohnella abietis

Class: Cofactor biosynthesis. Proteins placed by automatic annotation (unreviewed entries).

Sub-pathway: FAD from FMN
Step 1 of 1: FAD synthase (EC 2.7.7.2); riboflavin kinase (EC 2.7.1.26). Genes: KCTCHS21_37870 (A0A3T1D8Q1)
  FMN + ATP + H(+) = FAD + diphosphate [RHEA:17237]
  riboflavin + ATP = FMN + ADP + H(+) [RHEA:14357]
